Organism: Pan troglodytes

Receptors in cell-cell communication lists:
- CNTFR: listed by ConnectomeDB2025; inferred from the human pair; PMID 11285233, 11294841
- IL6ST: listed by ConnectomeDB2025; inferred from the human pair; PMID 10966616, 11285233
- LIFR: listed by ConnectomeDB2025; inferred from the human pair; PMID 10966616, 11285233
- SORL1: listed by ConnectomeDB2025; inferred from the human pair; PMID 26858303

Ligand: CLCF1